# Protein translocation > mitochondrion > inner mitochondrion membrane TIM translocation system > component Tim17

Organism: Brachypodium distachyon
Source: MapMan bin assignment (PLAZA 5.0)

Genes assigned to this bin (5):
- LOC100837544 (mitochondrial import inner membrane translocase subunit TIM17-2)
- LOC104581986 (mitochondrial import inner membrane translocase subunit TIM17-3-like)
- LOC104581987 (mitochondrial import inner membrane translocase subunit TIM17-3-like)
- LOC104583823 (mitochondrial import inner membrane translocase subunit TIM17-2)
- LOC112269727 (mitochondrial import inner membrane translocase subunit TIM17-3-like)

Identifier: 23.2.3.4
Parent bin: Protein translocation > mitochondrion > inner mitochondrion membrane TIM translocation system
